Organism: Alishewanella aestuarii B11. Proteins placed by automatic annotation (unreviewed entries).

Member: glucose-1-phosphate adenylyltransferase (EC 2.7.7.27). Genes: glgC (AEST_17230, J2IFA0)
  alpha-D-glucose 1-phosphate + ATP + H(+) = ADP-alpha-D-glucose + diphosphate [RHEA:12120]
Member: starch synthase (EC 2.4.1.21). Genes: glgA (AEST_17240, J1YC24)
  [(1->4)-alpha-D-glucosyl](n) + ADP-alpha-D-glucose = [(1->4)-alpha-D-glucosyl](n+1) + ADP + H(+) [RHEA:18189]
Other members. Genes: glgB (AEST_32110, J1Y8F2)

Pathway: glycogen biosynthesis (glycan biosynthesis) in Alishewanella aestuarii B11.
